S-adenosyl-L-methionine biosynthesis in Exobacillus caeni

Class: Amino-acid biosynthesis. Proteins placed by automatic annotation (unreviewed entries).

Sub-pathway: S-adenosyl-L-methionine from L-methionine
Step 1 of 1: methionine adenosyltransferase (EC 2.5.1.6). Genes: metK (FCL54_01580, A0A5R9F648)
  L-methionine + ATP + H2O = S-adenosyl-L-methionine + phosphate + diphosphate [RHEA:21080]
